Organism: Sorghum bicolor

Inferred computationally, by protein orthology, from the curated rice pathway; names of forms and residue numbers follow that pathway's proteins.

Steps, following the curated links (steps without a link are placed after those that make their inputs):

Step 1. dihydroneopterin aldolase
Equation: dihydroneopterin → glycolaldehyde + 6-hydroxymethyl-dihydropterin
Compartment: cytosol
Catalysed by: dihydroneopterin aldolase, dihydroneopterin aldolase activity (EC 4.1.2.25)
Where:
  dihydroneopterin = 7,8-dihydroneopterin
  dihydroneopterin aldolase = any of LOC8058006, LOC110432524
Next: step 2

Step 2. 2-amino-4-hydroxy-6-hydroxymethyldihydropteridine pyrophosphokinase
Equation: 6-hydroxymethyl-dihydropterin + ATP → 2-amino-4-hydroxy-6-hydroxymethyl-7,8-dihydropteridine diphosphate + AMP
Compartment: cytosol
Catalysed by: Homologues of folic acid synthesis protein (LOC_OS07G42632.1), 2-amino-4-hydroxy-6-hydroxymethyldihydropteridine diphosphokinase activity (EC 2.7.6.3)
Where:
  2-amino-4-hydroxy-6-hydroxymethyl-7,8-dihydropteridine diphosphate = (2-amino-4-hydroxy-7,8-dihydropteridin-6-yl)methyl trihydrogen diphosphate
  Homologues of folic acid synthesis protein (LOC_OS07G42632.1) = any of SORBI_3002G376200, LOC8060337
Next: step 3

Step 3. Dihydropteroate synthase
Equation: ABENZ + 2-amino-4-hydroxy-6-hydroxymethyl-7,8-dihydropteridine diphosphate → 7,8-dihydropteroate + PPi
Compartment: cytosol
Catalysed by: dihydropteroate synthase, dihydropteroate synthase activity (EC 2.5.1.15)
Where:
  ABENZ = 4-aminobenzoic acid
  7,8-dihydropteroate = 7,8-dihydropteroic acid
  dihydropteroate synthase = any of Homologues of folic acid synthesis protein (LOC_OS07G42632.1), LOC8065814

Step 4. dihydrofolate reductase
Equation: DHF + NADPH + H+ → NADP+ + THF
Compartment: cytosol
Catalysed by: LOC8068714, dihydrofolate reductase activity (EC 1.5.1.3)
Where:
  DHF = dihydrofolate(2-)
  THF = (6S)-5,6,7,8-tetrahydrofolate(2-)
Leads on, in another pathway, to: folylpolyglutamate synthetase; tetrahydrofolate synthase; Glycine hydroxymethyltransferase; Glycine hydroxymethyltransferase II

Step 5. phosphoribosylglycinamide formyltransferase
Equation: 10-formyl-THF + PRGA → N-Formyl-GAR + THF
Compartment: cytosol
Catalysed by: LOC8080300, phosphoribosylglycinamide formyltransferase activity (EC 2.1.2.2)
Where:
  10-formyl-THF = 10-formyltetrahydrofolate(2-)
  PRGA = N(1)-(5-phospho-beta-D-ribosyl)glycinamide(1-)
  N-Formyl-GAR = N(2)-formyl-N(1)-(5-phospho-beta-D-ribosyl)glycinamide(2-)

Participating genes (7): LOC110432524, LOC8058006, LOC8060337, LOC8065814, LOC8068714, LOC8080300, SORBI_3002G376200

Name of the pathway: Tetrahydrofolate biosynthesis I
Plant Reactome R-SBI-1119265; GO: tetrahydrofolate biosynthetic process (GO:0046654)

Part of: Cofactor biosyntheses